Carbamoyl phosphate degradation in [Clostridium] scindens ATCC 35704

Class: Metabolic intermediate metabolism. Proteins placed by automatic annotation (unreviewed entries).

Sub-pathway: CO(2) and NH(3) from carbamoyl phosphate
Step 1 of 1: carbamate kinase (EC 2.7.2.2). Genes: arcC1_1 (HDCHBGLK_00266, B0NDX8), arcC1_2 (HDCHBGLK_02479, B0NHD2)
  hydrogencarbonate + NH4(+) + ATP = carbamoyl phosphate + ADP + H2O + H(+) [RHEA:10152]
